Organism: Rhodoferax lacus. Proteins placed by automatic annotation (unreviewed entries).

Sub-pathway: heme O from protoheme
Step 1 of 1: heme o synthase (EC 2.5.1.141). Genes: ctaB (DIC66_03855, A0A3E1RGZ1)
  heme b + (2E,6E)-farnesyl diphosphate + H2O = Fe(II)-heme o + diphosphate [RHEA:28070]

Pathway: heme O biosynthesis (porphyrin-containing compound metabolism) in Rhodoferax lacus.
